Organism: Candidatus Trichorickettsia mobilis, genome GCF_963422225.1 (Alphaproteobacteria); 1 of 46 orthologous groups of one pathway present.

- Csa3, CRISPR-associated protein Csa3, CARF domain (COG3415): R2I74_RS00105 (WP_316353007.1, 102 aa), R2I74_RS00340 (WP_316353080.1, 161 aa), R2I74_RS00460 (WP_316353116.1, 117 aa), R2I74_RS05870 (WP_316354518.1, 123 aa)
Not found in this genome: Cas3 (COG1203), Csm5 (COG1332), Cmr4 (COG1336), Csm3 (COG1337), Cas2 (COG1343), Cas10 (COG1353), Cmr1 (COG1367), Csm2 (COG1421), Cas4 (COG1468), Csx1 (COG1517), Cas1 (COG1518), Csm4 (COG1567), Cas6 (COG1583), Cmr6 (COG1604), Cas5 (COG1688), Cmr3 (COG1769), Cas7 (COG1857), Cas3 (COG2254), Cmr5 (COG3337), Cas9 (COG3513), Cas7 (COG3649), Csm6 (COG4006), Cas4 (COG4343), Cas6a (COG5551), Cas10d (COG5930), Cas12a (COG5931), Cas3f (COG5932), Cas5f (COG5933), Cas6e (COG5934), Cas6f (COG5935), Cas7f (COG5936), Cas8a4 (COG5937), Cas8b1 (COG5938), Cas8b2 (COG5939), Cas8b3 (COG5940), Cas8c (COG5941), Cas8e (COG5942), Cas8f (COG5943), Cas8g1 (COG5944), Csb1gr7 (COG5945), Csb5gr5 (COG5946), Csc1gr5 (COG5947), Csc2gr7 (COG5948), Cse2gr11 (COG5949), Csx10gr5 (COG5950)

Pathway or system: CRISPR-Cas system.
